# Folate biosynthesis - Vibrio gigantis
KEGG pathway vgi00790
Organism: Vibrio gigantis (Prokaryotes > Bacteria > other Gammaproteobacteria > Vibrio)
Projected from a reference pathway through KEGG orthologs, so not all of it need apply to this organism.
Only part of this genome's gene assignments is listed here.
Class: Metabolism > Metabolism of cofactors and vitamins

## Tetrahydrofolate biosynthesis, GTP => THF (module M00126, complete in this genome)
Step 1: GTP => Formamidopyrimidine nucleoside triphosphate. GTP + H2O <=> Formamidopyrimidine nucleoside triphosphate (R00428, EC 3.5.4.16). Catalysed by GTP cyclohydrolase IA: folE (MID13_20755).
Step 2: Formamidopyrimidine nucleoside triphosphate => 2,5-Diaminopyrimidine nucleoside triphosphate. Formamidopyrimidine nucleoside triphosphate + H2O <=> 2,5-Diaminopyrimidine nucleoside triphosphate + Formate (R05046, EC 3.5.4.16). Catalysed by GTP cyclohydrolase IA: folE.
Step 3: 2,5-Diaminopyrimidine nucleoside triphosphate <=> 2,5-Diamino-6-(5'-triphosphoryl-3',4'-trihydroxy-2'-oxopentyl)-amino-4-oxopyrimidine (R05048, EC 3.5.4.16). Catalysed by GTP cyclohydrolase IA: folE.
Step 4: 2,5-Diamino-6-(5'-triphosphoryl-3',4'-trihydroxy-2'-oxopentyl)-amino-4-oxopyrimidine => 7,8-Dihydroneopterin 3'-triphosphate. 7,8-Dihydroneopterin 3'-triphosphate + H2O <=> 2,5-Diamino-6-(5'-triphosphoryl-3',4'-trihydroxy-2'-oxopentyl)-amino-4-oxopyrimidine (R04639, EC 3.5.4.16). Catalysed by GTP cyclohydrolase IA: folE.
Step 5: 7,8-Dihydroneopterin 3'-triphosphate => Dihydroneopterin phosphate. 7,8-Dihydroneopterin 3'-triphosphate + H2O <=> Dihydroneopterin phosphate + Diphosphate (R04638, EC 3.6.1.67). Catalysed by dihydroneopterin triphosphate diphosphatase: MID13_21660.
Step 6: Dihydroneopterin phosphate => 7,8-Dihydroneopterin. Reaction R04621.
- Alternative to steps 5-6: 7,8-Dihydroneopterin 3'-triphosphate => 7,8-Dihydroneopterin. 7,8-Dihydroneopterin 3'-triphosphate + 3 H2O <=> 7,8-Dihydroneopterin + 3 Orthophosphate (R04620, EC 3.1.3.1). Catalysed by alkaline phosphatase: MID13_10965.
Step 7: 7,8-Dihydroneopterin => 6-(Hydroxymethyl)-7,8-dihydropterin. 7,8-Dihydroneopterin <=> Glycolaldehyde + 6-(Hydroxymethyl)-7,8-dihydropterin (R03504, EC 4.1.2.25). Catalysed by 7,8-dihydroneopterin aldolase/epimerase/oxygenase: folB (MID13_02105).
Step 8: 6-(Hydroxymethyl)-7,8-dihydropterin => 6-Hydroxymethyl-7,8-dihydropterin diphosphate. ATP + 6-(Hydroxymethyl)-7,8-dihydropterin <=> AMP + 6-Hydroxymethyl-7,8-dihydropterin diphosphate (R03503, EC 2.7.6.3). Catalysed by 2-amino-4-hydroxy-6-hydroxymethyldihydropteridine diphosphokinase: folK (MID13_02110), folK (MID13_12755).
Step 9: From the product of step 7: 6-(Hydroxymethyl)-7,8-dihydropterin => Dihydropteroate. 6-(Hydroxymethyl)-7,8-dihydropterin + 4-Aminobenzoate <=> Dihydropteroate + H2O (R03066, EC 2.5.1.15). Catalysed by dihydropteroate synthase: folP (MID13_12550).
Step 10: From the product of step 8: 6-Hydroxymethyl-7,8-dihydropterin diphosphate => Dihydropteroate. 6-Hydroxymethyl-7,8-dihydropterin diphosphate + 4-Aminobenzoate <=> Diphosphate + Dihydropteroate (R03067, EC 2.5.1.15). Catalysed by dihydropteroate synthase: folP.
Step 11: Dihydropteroate => Dihydrofolate. ATP + Dihydropteroate + L-Glutamate <=> ADP + Orthophosphate + Dihydrofolate (R02237, EC 6.3.2.12, 6.3.2.17). Catalysed by dihydrofolate synthase / folylpolyglutamate synthase: folC (MID13_11040).
Step 12: Dihydrofolate <=> Tetrahydrofolate. Tetrahydrofolate + NAD+ <=> Dihydrofolate + NADH + H+ (R00936, EC 1.5.1.3). Catalysed by dihydrofolate reductase: folA (MID13_01920). Alternatively: Tetrahydrofolate + NADP+ <=> Dihydrofolate + NADPH + H+ (R00939, EC 1.5.1.3). Catalysed by dihydrofolate reductase: folA.

## Molybdenum cofactor biosynthesis, GTP => molybdenum cofactor (module M00880, complete in this genome)
Step 1: GTP => (8S)-3',8-Cyclo-7,8-dihydroguanosine 5'-triphosphate. GTP + S-Adenosyl-L-methionine + Reduced acceptor <=> (8S)-3',8-Cyclo-7,8-dihydroguanosine 5'-triphosphate + 5'-Deoxyadenosine + L-Methionine + Acceptor (R09394, EC 4.1.99.22). Catalysed by GTP 3',8-cyclase: moaA (MID13_10675).
Step 2: (8S)-3',8-Cyclo-7,8-dihydroguanosine 5'-triphosphate => Precursor Z. (8S)-3',8-Cyclo-7,8-dihydroguanosine 5'-triphosphate + H2O <=> Precursor Z + Diphosphate (R11372, EC 4.6.1.17). Catalysed by cyclic pyranopterin monophosphate synthase: moaC (MID13_10665).
Step 3: Precursor Z => Molybdopterin. Precursor Z + 2 Thiocarboxy-[sulfur-carrier protein] <=> Molybdopterin + 2 Sulfur-carrier protein (R09395, EC 2.8.1.12). Catalysed by molybdopterin synthase catalytic subunit: moaE (MID13_10655).
Step 4: Molybdopterin => Adenylated molybdopterin. ATP + Molybdopterin <=> Diphosphate + Adenylated molybdopterin (R09726, EC 2.7.7.75). Catalysed by molybdopterin adenylyltransferase: moaB (MID13_10670).
Step 5: Adenylated molybdopterin => Molybdoenzyme molybdenum cofactor. Adenylated molybdopterin + Molybdate <=> Molybdoenzyme molybdenum cofactor + AMP + H2O (R09735, EC 2.10.1.1). Catalysed by molybdopterin molybdotransferase: MID13_08070, moeA (MID13_20760).

## PreQ1 biosynthesis, GTP => 7-Aminomethyl-7-deazaguanine (module M00988, partly present)
Step 1: GTP => Formamidopyrimidine nucleoside triphosphate. Reaction R00428 (folE), as in step 1 of module M00126.
Step 2: Formamidopyrimidine nucleoside triphosphate => 2,5-Diaminopyrimidine nucleoside triphosphate. Reaction R05046 (folE), as in step 2 of module M00126.
Step 3: 2,5-Diaminopyrimidine nucleoside triphosphate => 2,5-Diamino-6-(5'-triphosphoryl-3',4'-trihydroxy-2'-oxopentyl)-amino-4-oxopyrimidine. Reaction R05048 (folE), as in step 3 of module M00126.
Step 4: 2,5-Diamino-6-(5'-triphosphoryl-3',4'-trihydroxy-2'-oxopentyl)-amino-4-oxopyrimidine => 7,8-Dihydroneopterin 3'-triphosphate. Reaction R04639 (folE), as in step 4 of module M00126.
Step 5: 7,8-Dihydroneopterin 3'-triphosphate => 6-Carboxy-5,6,7,8-tetrahydropterin. Reaction R09959.
Step 6: 6-Carboxy-5,6,7,8-tetrahydropterin => 7-Carboxy-7-carbaguanine. 6-Carboxy-5,6,7,8-tetrahydropterin <=> 7-Carboxy-7-carbaguanine + Ammonia (R10002, EC 4.3.99.3). Catalysed by 7-carboxy-7-deazaguanine synthase: queE (MID13_08600).
Step 7: 7-Carboxy-7-carbaguanine => 7-Cyano-7-carbaguanine. 2 ATP + Ammonia + 7-Carboxy-7-carbaguanine <=> 2 AMP + 2 Diphosphate + 7-Cyano-7-carbaguanine (R09978, EC 6.3.4.20). Catalysed by 7-cyano-7-deazaguanine synthase: queC (MID13_08595).
Step 8: 7-Cyano-7-carbaguanine => 7-Aminomethyl-7-carbaguanine. 7-Aminomethyl-7-carbaguanine + 2 NADP+ <=> 7-Cyano-7-carbaguanine + 2 NADPH + 2 H+ (R07605, EC 1.7.1.13). Catalysed by 7-cyano-7-deazaguanine reductase: queF (MID13_12000).

## Further reactions
- GTP => 2,5-Diamino-6-(5-phospho-D-ribosylamino)pyrimidin-4(3H)-one. GTP + 4 H2O <=> Formate + 2,5-Diamino-6-(5-phospho-D-ribosylamino)pyrimidin-4(3H)-one + 2 Orthophosphate (R00425, EC 3.5.4.25). Catalysed by GTP cyclohydrolase II: MID13_09545, MID13_23650; 3,4-dihydroxy 2-butanone 4-phosphate synthase / GTP cyclohydrolase II: ribB (MID13_12105).
- 7,8-Dihydroneopterin => 7,8-Dihydroxanthopterin. 7,8-Dihydroneopterin + Oxygen <=> 7,8-Dihydroxanthopterin + Formate + Glycolaldehyde (R11037, EC 1.13.11.81). Catalysed by 7,8-dihydroneopterin aldolase/epimerase/oxygenase: folB.
- 7,8-Dihydroneopterin <=> 7,8-Dihydromonapterin (R11073, EC 5.1.99.8). Catalysed by 7,8-dihydroneopterin aldolase/epimerase/oxygenase: folB.
- Dihydrofolate <=> Folate. Dihydrofolate + NAD+ <=> Folate + NADH + H+ (R02235, EC 1.5.1.3). Catalysed by dihydrofolate reductase: folA.
- Folate => Tetrahydrofolate. Tetrahydrofolate + 2 NAD+ <=> Folate + 2 NADH + 2 H+ (R00937, EC 1.5.1.3). Catalysed by dihydrofolate reductase: folA.
- Tetrahydrofolate <=> THF-L-glutamate. ATP + Tetrahydrofolate + L-Glutamate <=> ADP + Orthophosphate + THF-L-glutamate (R00942, EC 6.3.2.17). Catalysed by dihydrofolate synthase / folylpolyglutamate synthase: folC.
- Folate => Tetrahydrofolate. Tetrahydrofolate + 2 NADP+ <=> Folate + 2 NADPH + 2 H+ (R00940, EC 1.5.1.3). Catalysed by dihydrofolate reductase: folA.
- Dihydrofolate <=> Folate. Dihydrofolate + NADP+ <=> Folate + NADPH + H+ (R02236, EC 1.5.1.3). Catalysed by dihydrofolate reductase: folA.
- Tetrahydrobiopterin => 4a-Hydroxytetrahydrobiopterin. L-Phenylalanine + Tetrahydrobiopterin + Oxygen <=> L-Tyrosine + 4a-Hydroxytetrahydrobiopterin (R07211, EC 1.14.16.1). Catalysed by phenylalanine-4-hydroxylase: phhA (MID13_23595).
- 4a-Hydroxytetrahydrobiopterin => Dihydrobiopterin. 4a-Hydroxytetrahydrobiopterin <=> Dihydrobiopterin + H2O (R04734, EC 4.2.1.96). Catalysed by 4a-hydroxytetrahydrobiopterin dehydratase: MID13_23590.
- 7,8-Dihydrobiopterin => Tetrahydrobiopterin. Tetrahydrobiopterin + NADP+ <=> 7,8-Dihydrobiopterin + NADPH + H+ (R11765, EC 1.5.1.3). Catalysed by dihydrofolate reductase: folA.
- Molybdoenzyme molybdenum cofactor => Guanylyl molybdenum cofactor. Molybdoenzyme molybdenum cofactor + GTP <=> Guanylyl molybdenum cofactor + Diphosphate (R11581, EC 2.7.7.77). Catalysed by molybdenum cofactor guanylyltransferase: mobA (MID13_08075).
- Chorismate => 4-Amino-4-deoxychorismate. Chorismate + L-Glutamine <=> 4-Amino-4-deoxychorismate + L-Glutamate (R01716, EC 2.6.1.85). Catalysed by para-aminobenzoate synthetase component II: MID13_14185; para-aminobenzoate synthetase component I: pabB (MID13_06235).
- 4-Amino-4-deoxychorismate => 4-Aminobenzoate. 4-Amino-4-deoxychorismate <=> 4-Aminobenzoate + Pyruvate (R05553, EC 4.1.3.38). Catalysed by 4-amino-4-deoxychorismate lyase: pabC (MID13_10465).
- THF-polyglutamate <=> THF-polyglutamate. ATP + THF-polyglutamate(n) + L-Glutamate <=> ADP + Orthophosphate + THF-polyglutamate(n+1) (R04241, EC 6.3.2.17). Catalysed by dihydrofolate synthase / folylpolyglutamate synthase: folC.

## Modules complete in this genome
- Tetrahydrofolate biosynthesis, GTP => THF (M00126)
- Molybdenum cofactor biosynthesis, GTP => molybdenum cofactor (M00880)
